# GSMUA_Achr4G06170_001 targets (part 1 of 5)

Organism: Musa acuminata
Source: PlantRegMap
Method: promoter scan with the factor's binding motif, no further support

Genes with the motif in their promoter (5683):
GSMUA_Achr9G03680_001, GSMUA_Achr9G26910_001, GSMUA_AchrUn_randomG17420_001, GSMUA_Achr3G11560_001, GSMUA_Achr3G25260_001, GSMUA_Achr11G12922_001, GSMUA_Achr6G21110_001, GSMUA_Achr11G25952_001, GSMUA_Achr4G29710_001, GSMUA_Achr6G06170_001, GSMUA_Achr1G12160_001, GSMUA_Achr3G29360_001, GSMUA_Achr4G19760_001, GSMUA_Achr5G11530_001, GSMUA_AchrUn_randomG07690_001, GSMUA_Achr10G14680_001, GSMUA_Achr9G17930_001, GSMUA_Achr5G06270_001, GSMUA_Achr6G14830_001, GSMUA_Achr3G31240_001, GSMUA_AchrUn_randomG08690_001, GSMUA_Achr1G06010_001, GSMUA_Achr6G15760_001, GSMUA_Achr2G13450_001, GSMUA_Achr3G02230_001,
GSMUA_Achr2G20490_001, GSMUA_Achr9G04880_001, GSMUA_AchrUn_randomG03030_001, GSMUA_Achr9G07840_001, GSMUA_Achr9G00850_001, GSMUA_Achr6G13420_001, GSMUA_Achr8G20630_001, GSMUA_Achr9G07210_001, GSMUA_Achr9G03920_001, GSMUA_Achr9G17810_001, GSMUA_Achr4G06140_001, GSMUA_Achr11G08270_001, GSMUA_Achr1G19890_001, GSMUA_Achr9G15140_001, GSMUA_Achr4G27820_001, GSMUA_Achr6G32370_001, GSMUA_Achr4G18460_001, GSMUA_Achr10G16320_001, GSMUA_Achr1G19630_001, GSMUA_Achr10G09750_001, GSMUA_Achr11G14040_001, GSMUA_Achr4G05690_001, GSMUA_AchrUn_randomG22300_001, GSMUA_Achr4G12920_001, GSMUA_Achr11G08830_001,
GSMUA_Achr4G14160_001, GSMUA_Achr1G07460_001, GSMUA_Achr9G02580_001, GSMUA_Achr1G21820_001, GSMUA_Achr7G26530_001, GSMUA_Achr5G02090_001, GSMUA_Achr6G25770_001, GSMUA_Achr6G19180_001, GSMUA_AchrUn_randomG05260_001, GSMUA_Achr1G27720_001, GSMUA_Achr2G03190_001, GSMUA_Achr4G09860_001, GSMUA_Achr5G18800_001, GSMUA_Achr6G09420_001, GSMUA_Achr5G16240_001, GSMUA_Achr8G10610_001, GSMUA_Achr2G13010_001, GSMUA_Achr1G14090_001, GSMUA_Achr5G10330_001, GSMUA_Achr4G33030_001, GSMUA_Achr2G09790_001, GSMUA_Achr11G03710_001, GSMUA_Achr4G33490_001, GSMUA_Achr4G20060_001, GSMUA_Achr8G24150_001,
GSMUA_Achr5G11880_001, GSMUA_Achr8G06830_001, GSMUA_Achr1G05840_001, GSMUA_Achr9G00580_001, GSMUA_Achr7G08070_001, GSMUA_Achr6G01130_001, GSMUA_Achr10G05490_001, GSMUA_AchrUn_randomG08820_001, GSMUA_Achr8G27530_001, GSMUA_Achr2G22080_001, GSMUA_Achr9G12790_001, GSMUA_Achr7G10010_001, GSMUA_Achr8G29730_001, GSMUA_Achr11G20600_001, GSMUA_AchrUn_randomG18100_001, GSMUA_Achr3G07020_001, GSMUA_AchrUn_randomG17710_001, GSMUA_Achr10G02550_001, GSMUA_Achr6G10470_001, GSMUA_Achr9G09260_001, GSMUA_Achr6G24730_001, GSMUA_Achr1G25390_001, GSMUA_Achr4G27800_001, GSMUA_Achr9G25450_001, GSMUA_Achr8G16730_001,
GSMUA_Achr7G24840_001, GSMUA_Achr3G01910_001, GSMUA_AchrUn_randomG13240_001, GSMUA_Achr9G26930_001, GSMUA_Achr7G26120_001, GSMUA_Achr9G24610_001, GSMUA_Achr4G07460_001, GSMUA_Achr1G27390_001, GSMUA_Achr7G20600_001, GSMUA_Achr8G04200_001, GSMUA_AchrUn_randomG01510_001, GSMUA_Achr11G06800_001, GSMUA_Achr4G31660_001, GSMUA_Achr4G33080_001, GSMUA_Achr5G02910_001, GSMUA_Achr8G12220_001, GSMUA_Achr2G17880_001, GSMUA_Achr9G16370_001, GSMUA_Achr5G13730_001, GSMUA_Achr5G29040_001, GSMUA_Achr1G15600_001, GSMUA_AchrUn_randomG04930_001, GSMUA_Achr3G15570_001, GSMUA_Achr9G01480_001, GSMUA_Achr5G03450_001,
GSMUA_Achr1G04800_001, GSMUA_Achr6G22110_001, GSMUA_Achr5G02030_001, GSMUA_Achr10G12370_001, GSMUA_Achr5G09340_001, GSMUA_Achr6G30500_001, GSMUA_Achr2G20230_001, GSMUA_Achr1G17840_001, GSMUA_Achr2G19090_001, GSMUA_Achr7G14390_001, GSMUA_Achr9G30030_001, GSMUA_Achr9G07360_001, GSMUA_Achr10G26230_001, GSMUA_Achr7G25560_001, GSMUA_Achr4G20450_001, GSMUA_Achr6G19000_001, GSMUA_Achr8G04130_001, GSMUA_Achr6G29892_001, GSMUA_Achr1G24720_001, GSMUA_Achr11G18360_001, GSMUA_Achr2G04960_001, GSMUA_Achr11G03060_001, GSMUA_Achr9G03490_001, GSMUA_Achr10G09620_001, GSMUA_Achr2G19340_001,
GSMUA_Achr8G20600_001, GSMUA_Achr2G18920_001, GSMUA_Achr8G22720_001, GSMUA_AchrUn_randomG26450_001, GSMUA_Achr5G06640_001, GSMUA_Achr4G24300_001, GSMUA_AchrUn_randomG24710_001, GSMUA_Achr7G04470_001, GSMUA_Achr2G13970_001, GSMUA_Achr5G08970_001, GSMUA_Achr10G05330_001, GSMUA_Achr4G02690_001, GSMUA_Achr5G29730_001, GSMUA_Achr3G18520_001, GSMUA_Achr7G22470_001, GSMUA_Achr7G08910_001, GSMUA_Achr4G05140_001, GSMUA_Achr10G16730_001, GSMUA_Achr8G01660_001, GSMUA_Achr7G20680_001, GSMUA_Achr5G08230_001, GSMUA_Achr9G21880_001, GSMUA_Achr8G06400_001, GSMUA_Achr4G21450_001, GSMUA_Achr10G19770_001,
GSMUA_Achr4G03280_001, GSMUA_Achr6G03980_001, GSMUA_Achr11G19710_001, GSMUA_Achr5G23270_001, GSMUA_Achr9G27130_001, GSMUA_Achr1G14050_001, GSMUA_Achr3G21420_001, GSMUA_Achr10G29402_001, GSMUA_Achr4G01320_001, GSMUA_Achr9G26570_001, GSMUA_Achr5G08030_001, GSMUA_Achr7G11740_001, GSMUA_Achr7G25330_001, GSMUA_Achr6G28240_001, GSMUA_Achr11G21930_001, GSMUA_Achr10G23760_001, GSMUA_Achr7G15200_001, GSMUA_Achr4G02530_001, GSMUA_Achr2G05990_001, GSMUA_Achr11G00110_001, GSMUA_Achr8G18010_001, GSMUA_Achr10G14290_001, GSMUA_Achr9G17400_001, GSMUA_Achr8G24520_001, GSMUA_Achr1G20410_001,
GSMUA_Achr9G20740_001, GSMUA_Achr6G18780_001, GSMUA_Achr8G19450_001, GSMUA_Achr8G12120_001, GSMUA_Achr4G05510_001, GSMUA_Achr6G30750_001, GSMUA_Achr10G24380_001, GSMUA_Achr8G11770_001, GSMUA_Achr8G26040_001, GSMUA_Achr6G08910_001, GSMUA_Achr10G23390_001, GSMUA_Achr7G18350_001, GSMUA_Achr4G10720_001, GSMUA_Achr6G29750_001, GSMUA_Achr6G15430_001, GSMUA_Achr8G01050_001, GSMUA_Achr8G11930_001, GSMUA_Achr6G07880_001, GSMUA_Achr9G21290_001, GSMUA_Achr3G03030_001, GSMUA_Achr4G07920_001, GSMUA_Achr3G04610_001, GSMUA_AchrUn_randomG16870_001, GSMUA_Achr10G04600_001, GSMUA_Achr7G02490_001,
GSMUA_Achr8G08100_001, GSMUA_Achr8G24700_001, GSMUA_Achr1G12060_001, GSMUA_Achr4G29270_001, GSMUA_Achr9G22220_001, GSMUA_Achr10G14790_001, GSMUA_Achr5G17890_001, GSMUA_Achr4G11020_001, GSMUA_Achr10G02580_001, GSMUA_Achr1G10370_001, GSMUA_Achr8G22080_001, GSMUA_Achr5G12380_001, GSMUA_Achr9G04860_001, GSMUA_Achr8G27680_001, GSMUA_Achr4G17000_001, GSMUA_Achr1G09740_001, GSMUA_Achr6G18760_001, GSMUA_Achr5G19350_001, GSMUA_Achr10G12410_001, GSMUA_Achr7G09310_001, GSMUA_Achr11G17520_001, GSMUA_Achr10G07590_001, GSMUA_Achr11G22110_001, GSMUA_Achr5G18370_001, GSMUA_Achr10G30710_001,
GSMUA_Achr10G09420_001, GSMUA_Achr7G08120_001, GSMUA_Achr6G07720_001, GSMUA_Achr10G22020_001, GSMUA_Achr7G04330_001, GSMUA_Achr10G21250_001, GSMUA_Achr11G06300_001, GSMUA_Achr9G15000_001, GSMUA_Achr5G08810_001, GSMUA_Achr11G12800_001, GSMUA_Achr7G12170_001, GSMUA_Achr3G03580_001, GSMUA_Achr8G02890_001, GSMUA_Achr6G26380_001, GSMUA_Achr6G16420_001, GSMUA_Achr5G18030_001, GSMUA_Achr6G11270_001, GSMUA_Achr3G17630_001, GSMUA_Achr1G20160_001, GSMUA_Achr4G10220_001, GSMUA_Achr10G13580_001, GSMUA_Achr11G15710_001, GSMUA_Achr9G16500_001, GSMUA_Achr5G23910_001, GSMUA_Achr4G02790_001,
GSMUA_Achr9G04540_001, GSMUA_Achr5G05520_001, GSMUA_Achr6G13390_001, GSMUA_Achr6G24810_001, GSMUA_Achr8G06010_001, GSMUA_Achr11G06080_001, GSMUA_AchrUn_randomG15520_001, GSMUA_Achr8G01800_001, GSMUA_Achr7G23320_001, GSMUA_Achr4G33190_001, GSMUA_Achr1G02300_001, GSMUA_Achr5G16550_001, GSMUA_Achr10G30360_001, GSMUA_Achr8G04810_001, GSMUA_Achr10G00600_001, GSMUA_Achr4G32560_001, GSMUA_Achr5G20220_001, GSMUA_Achr10G00900_001, GSMUA_Achr5G24080_001, GSMUA_Achr2G16210_001, GSMUA_Achr8G06770_001, GSMUA_Achr8G11090_001, GSMUA_Achr9G20750_001, GSMUA_Achr7G04990_001, GSMUA_Achr7G25130_001,
GSMUA_Achr9G25310_001, GSMUA_AchrUn_randomG10700_001, GSMUA_Achr6G21330_001, GSMUA_Achr3G04100_001, GSMUA_Achr10G00480_001, GSMUA_AchrUn_randomG13230_001, GSMUA_Achr11G07410_001, GSMUA_Achr9G05670_001, GSMUA_Achr3G25760_001, GSMUA_Achr10G28670_001, GSMUA_Achr1G05180_001, GSMUA_Achr2G10690_001, GSMUA_Achr10G13670_001, GSMUA_AchrUn_randomG27030_001, GSMUA_Achr2G09010_001, GSMUA_Achr11G19950_001, GSMUA_Achr4G06820_001, GSMUA_Achr3G05920_001, GSMUA_Achr2G11410_001, GSMUA_Achr8G04560_001, GSMUA_Achr11G04280_001, GSMUA_Achr9G19860_001, GSMUA_Achr2G05320_001, GSMUA_Achr5G29580_001, GSMUA_AchrUn_randomG07560_001,
GSMUA_Achr11G00080_001, GSMUA_Achr7G04410_001, GSMUA_Achr4G30910_001, GSMUA_Achr9G13560_001, GSMUA_Achr2G13360_001, GSMUA_Achr9G08540_001, GSMUA_Achr8G21380_001, GSMUA_AchrUn_randomG09010_001, GSMUA_Achr11G12770_001, GSMUA_Achr4G27760_001, GSMUA_Achr3G24130_001, GSMUA_Achr9G02070_001, GSMUA_Achr8G29740_001, GSMUA_Achr4G02570_001, GSMUA_Achr2G01730_001, GSMUA_Achr3G29380_001, GSMUA_Achr4G32370_001, GSMUA_AchrUn_randomG10780_001, GSMUA_Achr3G30380_001, GSMUA_Achr4G28900_001, GSMUA_Achr9G27210_001, GSMUA_Achr1G00630_001, GSMUA_Achr8G31790_001, GSMUA_Achr10G20310_001, GSMUA_Achr8G19440_001,
GSMUA_AchrUn_randomG02340_001, GSMUA_Achr7G18670_001, GSMUA_Achr8G11580_001, GSMUA_Achr8G02610_001, GSMUA_Achr3G15430_001, GSMUA_Achr4G18760_001, GSMUA_Achr2G04540_001, GSMUA_Achr1G22750_001, GSMUA_Achr11G09260_001, GSMUA_Achr1G06090_001, GSMUA_Achr11G09510_001, GSMUA_Achr3G24230_001, GSMUA_Achr2G05680_001, GSMUA_Achr2G16990_001, GSMUA_Achr8G27200_001, GSMUA_AchrUn_randomG21250_001, GSMUA_Achr5G22340_001, GSMUA_Achr2G13650_001, GSMUA_Achr9G09120_001, GSMUA_Achr6G29550_001, GSMUA_Achr6G07190_001, GSMUA_Achr1G22900_001, GSMUA_Achr7G26370_001, GSMUA_Achr6G27160_001, GSMUA_Achr11G03280_001,
GSMUA_Achr2G03820_001, GSMUA_Achr10G03930_001, GSMUA_Achr11G09220_001, GSMUA_Achr4G08160_001, GSMUA_Achr2G13280_001, GSMUA_Achr4G09400_001, GSMUA_Achr5G26190_001, GSMUA_Achr9G15560_001, GSMUA_Achr1G18880_001, GSMUA_Achr3G32060_001, GSMUA_Achr9G19090_001, GSMUA_Achr8G02130_001, GSMUA_Achr4G07370_001, GSMUA_Achr2G18100_001, GSMUA_Achr6G35340_001, GSMUA_Achr4G12960_001, GSMUA_Achr5G11720_001, GSMUA_Achr6G24710_001, GSMUA_Achr1G13420_001, GSMUA_Achr11G12400_001, GSMUA_Achr8G30620_001, GSMUA_Achr3G23180_001, GSMUA_Achr3G20920_001, GSMUA_Achr4G33200_001, GSMUA_Achr8G06530_001,
GSMUA_Achr11G21610_001, GSMUA_Achr9G19120_001, GSMUA_Achr9G29480_001, GSMUA_Achr4G20270_001, GSMUA_Achr4G01990_001, GSMUA_Achr2G22630_001, GSMUA_Achr1G23250_001, GSMUA_Achr7G18150_001, GSMUA_Achr8G16810_001, GSMUA_Achr2G22510_001, GSMUA_Achr5G25670_001, GSMUA_Achr7G11280_001, GSMUA_Achr8G13910_001, GSMUA_Achr2G18210_001, GSMUA_Achr2G03240_001, GSMUA_Achr2G14940_001, GSMUA_Achr3G22690_001, GSMUA_Achr6G08100_001, GSMUA_Achr5G01730_001, GSMUA_Achr1G01750_001, GSMUA_Achr9G07170_001, GSMUA_Achr11G13490_001, GSMUA_Achr10G26700_001, GSMUA_Achr5G28450_001, GSMUA_Achr5G08440_001,
GSMUA_Achr11G14590_001, GSMUA_Achr8G01750_001, GSMUA_Achr4G17750_001, GSMUA_Achr2G12820_001, GSMUA_Achr4G16060_001, GSMUA_Achr8G11970_001, GSMUA_Achr6G23140_001, GSMUA_Achr5G10580_001, GSMUA_Achr4G09960_001, GSMUA_Achr10G09800_001, GSMUA_Achr7G05200_001, GSMUA_Achr10G27380_001, GSMUA_Achr6G13970_001, GSMUA_Achr8G02790_001, GSMUA_Achr3G26170_001, GSMUA_AchrUn_randomG05330_001, GSMUA_Achr5G11310_001, GSMUA_Achr3G20150_001, GSMUA_Achr7G17080_001, GSMUA_Achr5G15710_001, GSMUA_Achr2G08940_001, GSMUA_Achr1G07750_001, GSMUA_AchrUn_randomG18870_001, GSMUA_Achr3G24770_001, GSMUA_Achr8G11980_001,
GSMUA_Achr9G10470_001, GSMUA_Achr10G30380_001, GSMUA_Achr5G03230_001, GSMUA_Achr11G03390_001, GSMUA_Achr4G33220_001, GSMUA_AchrUn_randomG25860_001, GSMUA_Achr6G27750_001, GSMUA_Achr1G01560_001, GSMUA_Achr7G00880_001, GSMUA_Achr4G19690_001, GSMUA_Achr2G02420_001, GSMUA_Achr11G00440_001, GSMUA_Achr11G18220_001, GSMUA_Achr7G01190_001, GSMUA_Achr4G25540_001, GSMUA_Achr11G10030_001, GSMUA_Achr9G09610_001, GSMUA_Achr8G11050_001, GSMUA_Achr3G24580_001, GSMUA_Achr1G17040_001, GSMUA_Achr5G21970_001, GSMUA_Achr9G02880_001, GSMUA_Achr11G06020_001, GSMUA_Achr9G04060_001, GSMUA_Achr10G06910_001,
GSMUA_Achr2G12980_001, GSMUA_Achr10G30950_001, GSMUA_Achr8G12540_001, GSMUA_Achr8G03320_001, GSMUA_Achr6G27800_001, GSMUA_Achr6G14690_001, GSMUA_Achr1G19930_001, GSMUA_Achr10G06990_001, GSMUA_Achr7G10100_001, GSMUA_Achr1G21970_001, GSMUA_Achr11G19080_001, GSMUA_Achr4G04110_001, GSMUA_Achr10G17890_001, GSMUA_Achr10G00880_001, GSMUA_Achr3G17190_001, GSMUA_Achr3G06310_001, GSMUA_Achr8G23700_001, GSMUA_Achr8G28760_001, GSMUA_Achr3G13150_001, GSMUA_AchrUn_randomG16920_001, GSMUA_Achr5G14690_001, GSMUA_Achr7G20780_001, GSMUA_AchrUn_randomG03500_001, GSMUA_Achr11G19030_001, GSMUA_Achr8G21220_001,
GSMUA_Achr11G18590_001, GSMUA_Achr6G27640_001, GSMUA_Achr6G02090_001, GSMUA_Achr6G05970_001, GSMUA_Achr11G23140_001, GSMUA_Achr4G20920_001, GSMUA_Achr8G15560_001, GSMUA_Achr7G10340_001, GSMUA_Achr7G08420_001, GSMUA_Achr2G17120_001, GSMUA_Achr3G31040_001, GSMUA_Achr3G18530_001, GSMUA_Achr10G13760_001, GSMUA_Achr6G34620_001, GSMUA_Achr11G05350_001, GSMUA_Achr9G22790_001, GSMUA_Achr1G03210_001, GSMUA_Achr5G26030_001, GSMUA_Achr6G02990_001, GSMUA_Achr2G06450_001, GSMUA_Achr7G15630_001, GSMUA_Achr9G12700_001, GSMUA_Achr11G13030_001, GSMUA_Achr1G06020_001, GSMUA_Achr7G01560_001,
GSMUA_Achr6G35160_001, GSMUA_Achr2G08220_001, GSMUA_Achr4G21160_001, GSMUA_Achr7G21260_001, GSMUA_Achr7G04130_001, GSMUA_Achr5G23480_001, GSMUA_Achr5G10320_001, GSMUA_Achr2G13170_001, GSMUA_Achr6G06980_001, GSMUA_Achr10G20680_001, GSMUA_Achr3G22510_001, GSMUA_Achr10G11720_001, GSMUA_Achr2G05560_001, GSMUA_Achr4G28870_001, GSMUA_Achr8G26070_001, GSMUA_Achr2G05410_001, GSMUA_Achr1G12900_001, GSMUA_Achr3G13550_001, GSMUA_Achr6G15540_001, GSMUA_AchrUn_randomG28710_001, GSMUA_Achr5G28840_001, GSMUA_Achr6G05550_001, GSMUA_Achr11G00400_001, GSMUA_Achr2G18760_001, GSMUA_Achr6G36830_001,
GSMUA_Achr11G15330_001, GSMUA_Achr9G06520_001, GSMUA_Achr11G03450_001, GSMUA_AchrUn_randomG19250_001, GSMUA_Achr7G17670_001, GSMUA_Achr8G04470_001, GSMUA_AchrUn_randomG20400_001, GSMUA_Achr7G17050_001, GSMUA_Achr3G24740_001, GSMUA_Achr6G36620_001, GSMUA_Achr10G27350_001, GSMUA_Achr3G21780_001, GSMUA_Achr3G04470_001, GSMUA_Achr11G18600_001, GSMUA_Achr10G07350_001, GSMUA_Achr11G08360_001, GSMUA_Achr4G11250_001, GSMUA_Achr2G15230_001, GSMUA_Achr10G05930_001, GSMUA_Achr11G24320_001, GSMUA_Achr2G13930_001, GSMUA_Achr4G02500_001, GSMUA_Achr3G20330_001, GSMUA_Achr10G24230_001, GSMUA_Achr11G21800_001,
GSMUA_Achr7G27640_001, GSMUA_Achr6G15570_001, GSMUA_Achr3G05170_001, GSMUA_Achr3G07890_001, GSMUA_Achr4G12940_001, GSMUA_Achr9G21110_001, GSMUA_Achr9G06870_001, GSMUA_AchrUn_randomG08950_001, GSMUA_Achr4G02310_001, GSMUA_Achr6G16410_001, GSMUA_Achr10G30700_001, GSMUA_Achr4G01030_001, GSMUA_Achr8G29650_001, GSMUA_Achr6G18650_001, GSMUA_Achr6G24830_001, GSMUA_Achr11G12100_001, GSMUA_Achr5G18960_001, GSMUA_Achr5G23050_001, GSMUA_Achr3G25000_001, GSMUA_Achr9G11280_001, GSMUA_Achr3G31320_001, GSMUA_Achr11G04730_001, GSMUA_Achr3G19370_001, GSMUA_Achr9G19050_001, GSMUA_Achr4G28250_001,
GSMUA_Achr5G17190_001, GSMUA_Achr3G29520_001, GSMUA_Achr11G13510_001, GSMUA_Achr5G10160_001, GSMUA_Achr1G27920_001, GSMUA_Achr3G06060_001, GSMUA_Achr10G24620_001, GSMUA_Achr1G13380_001, GSMUA_Achr6G03580_001, GSMUA_Achr1G02610_001, GSMUA_Achr7G02060_001, GSMUA_Achr10G01090_001, GSMUA_Achr1G14990_001, GSMUA_Achr11G09210_001, GSMUA_Achr9G19560_001, GSMUA_Achr4G32650_001, GSMUA_Achr9G02220_001, GSMUA_Achr7G12440_001, GSMUA_Achr1G13520_001, GSMUA_Achr10G12460_001, GSMUA_Achr2G02090_001, GSMUA_Achr4G29740_001, GSMUA_Achr3G08420_001, GSMUA_Achr10G18480_001, GSMUA_Achr10G21970_001,
GSMUA_Achr7G21160_001, GSMUA_Achr3G21140_001, GSMUA_Achr6G32730_001, GSMUA_Achr5G04480_001, GSMUA_Achr8G17602_001, GSMUA_Achr8G20610_001, GSMUA_Achr9G25070_001, GSMUA_Achr1G25910_001, GSMUA_Achr9G04500_001, GSMUA_Achr9G29010_001, GSMUA_Achr1G23860_001, GSMUA_Achr7G05610_001, GSMUA_AchrUn_randomG21310_001, GSMUA_Achr7G04840_001, GSMUA_Achr7G26390_001, GSMUA_Achr8G00440_001, GSMUA_Achr10G22230_001, GSMUA_Achr6G27310_001, GSMUA_Achr2G14350_001, GSMUA_Achr3G11240_001, GSMUA_Achr1G14770_001, GSMUA_Achr6G33120_001, GSMUA_Achr1G11510_001, GSMUA_Achr1G21580_001, GSMUA_Achr6G14650_001,
GSMUA_Achr6G10140_001, GSMUA_Achr1G06890_001, GSMUA_Achr5G28230_001, GSMUA_Achr5G26020_001, GSMUA_Achr5G01770_001, GSMUA_Achr3G06660_001, GSMUA_Achr5G09280_001, GSMUA_AchrUn_randomG27150_001, GSMUA_Achr7G27140_001, GSMUA_Achr3G12380_001, GSMUA_Achr9G23310_001, GSMUA_Achr3G11280_001, GSMUA_Achr3G25740_001, GSMUA_Achr8G13200_001, GSMUA_Achr11G24670_001, GSMUA_Achr4G20800_001, GSMUA_Achr4G22710_001, GSMUA_Achr5G24650_001, GSMUA_Achr10G29730_001, GSMUA_Achr3G03480_001, GSMUA_Achr4G23940_001, GSMUA_AchrUn_randomG06490_001, GSMUA_Achr8G19800_001, GSMUA_Achr4G20850_001, GSMUA_Achr6G36960_001,
GSMUA_Achr10G18470_001, GSMUA_Achr4G27770_001, GSMUA_Achr9G00860_001, GSMUA_AchrUn_randomG18610_001, GSMUA_Achr7G26410_001, GSMUA_Achr10G30140_001, GSMUA_Achr3G23630_001, GSMUA_Achr10G13790_001, GSMUA_AchrUn_randomG28050_001, GSMUA_Achr6G23970_001, GSMUA_Achr8G28330_001, GSMUA_AchrUn_randomG03770_001, GSMUA_Achr4G16810_001, GSMUA_Achr10G30690_001, GSMUA_AchrUn_randomG08340_001, GSMUA_Achr3G19620_001, GSMUA_AchrUn_randomG09420_001, GSMUA_Achr5G15570_001, GSMUA_Achr10G02780_001, GSMUA_Achr1G11170_001, GSMUA_Achr1G19760_001, GSMUA_Achr9G30530_001, GSMUA_Achr5G16570_001, GSMUA_Achr6G11170_001, GSMUA_Achr10G04620_001,
GSMUA_Achr4G09840_001, GSMUA_Achr3G29610_001, GSMUA_Achr8G24410_001, GSMUA_Achr10G04810_001, GSMUA_Achr1G04170_001, GSMUA_Achr4G11780_001, GSMUA_AchrUn_randomG05360_001, GSMUA_Achr7G01960_001, GSMUA_Achr2G05500_001, GSMUA_Achr5G25700_001, GSMUA_Achr4G32080_001, GSMUA_Achr8G13280_001, GSMUA_Achr8G15240_001, GSMUA_Achr6G15580_001, GSMUA_Achr2G19040_001, GSMUA_Achr10G15260_001, GSMUA_Achr9G04400_001, GSMUA_Achr1G14210_001, GSMUA_Achr3G17690_001, GSMUA_Achr7G15880_001, GSMUA_Achr6G04510_001, GSMUA_Achr6G17690_001, GSMUA_Achr11G03020_001, GSMUA_Achr2G18830_001, GSMUA_Achr3G12390_001,
GSMUA_Achr3G06210_001, GSMUA_Achr4G22780_001, GSMUA_Achr4G19160_001, GSMUA_Achr9G18100_001, GSMUA_Achr9G09710_001, GSMUA_Achr8G16260_001, GSMUA_Achr11G25470_001, GSMUA_Achr11G17240_001, GSMUA_Achr10G13860_001, GSMUA_Achr6G11300_001, GSMUA_Achr4G23140_001, GSMUA_Achr5G10840_001, GSMUA_Achr6G16720_001, GSMUA_Achr8G25690_001, GSMUA_Achr6G34130_001, GSMUA_Achr1G27970_001, GSMUA_Achr1G07810_001, GSMUA_Achr3G30030_001, GSMUA_Achr4G11430_001, GSMUA_Achr11G10120_001, GSMUA_Achr8G26280_001, GSMUA_Achr6G24980_001, GSMUA_Achr2G15360_001, GSMUA_Achr11G08750_001, GSMUA_Achr2G06160_001,
GSMUA_Achr5G11710_001, GSMUA_Achr9G10860_001, GSMUA_Achr9G05260_001, GSMUA_Achr6G09030_001, GSMUA_Achr9G12940_001, GSMUA_AchrUn_randomG06280_001, GSMUA_Achr2G19970_001, GSMUA_Achr6G15790_001, GSMUA_Achr4G14780_001, GSMUA_Achr4G32460_001, GSMUA_Achr3G12960_001, GSMUA_Achr6G25590_001, GSMUA_Achr9G22900_001, GSMUA_Achr1G01570_001, GSMUA_Achr1G04230_001, GSMUA_Achr8G20120_001, GSMUA_Achr8G08650_001, GSMUA_Achr10G15290_001, GSMUA_Achr8G33220_001, GSMUA_Achr11G04810_001, GSMUA_Achr3G18620_001, GSMUA_Achr3G31912_001, GSMUA_Achr1G11950_001, GSMUA_Achr10G05530_001, GSMUA_Achr1G09700_001,
GSMUA_Achr9G22940_001, GSMUA_Achr2G09980_001, GSMUA_Achr7G19020_001, GSMUA_Achr6G06480_001, GSMUA_Achr3G30710_001, GSMUA_Achr11G09610_001, GSMUA_Achr6G15690_001, GSMUA_Achr1G08310_001, GSMUA_Achr6G29040_001, GSMUA_Achr1G10680_001, GSMUA_Achr11G05990_001, GSMUA_Achr6G21960_001, GSMUA_Achr11G17590_001, GSMUA_Achr5G00680_001, GSMUA_Achr8G06230_001, GSMUA_Achr11G08760_001, GSMUA_Achr3G06790_001, GSMUA_Achr2G07850_001, GSMUA_Achr5G14410_001, GSMUA_Achr3G10340_001, GSMUA_Achr9G22910_001, GSMUA_Achr2G00020_001, GSMUA_Achr6G25810_001, GSMUA_Achr6G21810_001, GSMUA_Achr5G05140_001,
GSMUA_Achr6G13230_001, GSMUA_Achr5G18760_001, GSMUA_Achr2G17690_001, GSMUA_Achr11G06540_001, GSMUA_Achr4G09550_001, GSMUA_Achr3G08440_001, GSMUA_Achr8G21030_001, GSMUA_Achr6G17340_001, GSMUA_Achr9G26200_001, GSMUA_Achr1G05250_001, GSMUA_Achr8G08180_001, GSMUA_Achr7G22870_001, GSMUA_AchrUn_randomG00680_001, GSMUA_Achr9G02840_001, GSMUA_Achr4G19720_001, GSMUA_Achr2G19940_001, GSMUA_Achr4G07750_001, GSMUA_Achr11G02960_001, GSMUA_Achr1G12670_001, GSMUA_Achr9G17630_001, GSMUA_Achr1G25630_001, GSMUA_Achr9G24280_001, GSMUA_Achr8G19140_001, GSMUA_Achr2G05590_001, GSMUA_Achr10G26140_001,
GSMUA_Achr5G09540_001, GSMUA_Achr1G02520_001, GSMUA_Achr10G20840_001, GSMUA_Achr10G29750_001, GSMUA_Achr11G11010_001, GSMUA_Achr11G21810_001, GSMUA_Achr5G11120_001, GSMUA_Achr10G07800_001, GSMUA_Achr6G17850_001, GSMUA_Achr10G27950_001, GSMUA_Achr2G11680_001, GSMUA_Achr4G04650_001, GSMUA_Achr6G33650_001, GSMUA_Achr6G21140_001, GSMUA_AchrUn_randomG04890_001, GSMUA_Achr3G31630_001, GSMUA_Achr4G18910_001, GSMUA_Achr6G22660_001, GSMUA_Achr4G01210_001, GSMUA_Achr7G06490_001, GSMUA_Achr7G05880_001, GSMUA_Achr4G15090_001, GSMUA_Achr8G29410_001, GSMUA_Achr8G17940_001, GSMUA_Achr1G22790_001,
GSMUA_Achr1G19520_001, GSMUA_Achr2G13400_001, GSMUA_AchrUn_randomG03810_001, GSMUA_Achr9G30340_001, GSMUA_Achr3G29470_001, GSMUA_Achr9G10070_001, GSMUA_Achr4G04490_001, GSMUA_Achr11G03910_001, GSMUA_Achr4G02650_001, GSMUA_Achr11G08810_001, GSMUA_Achr7G00330_001, GSMUA_Achr4G09790_001, GSMUA_Achr6G06482_001, GSMUA_Achr5G18060_001, GSMUA_Achr6G01070_001, GSMUA_Achr1G20600_001, GSMUA_Achr4G20980_001, GSMUA_Achr5G24590_001, GSMUA_Achr5G15960_001, GSMUA_Achr5G22210_001, GSMUA_Achr4G25590_001, GSMUA_Achr3G26400_001, GSMUA_Achr4G20890_001, GSMUA_Achr4G29470_001, GSMUA_Achr10G19720_001,
GSMUA_Achr3G24060_001, GSMUA_Achr6G25030_001, GSMUA_Achr5G07520_001, GSMUA_Achr4G22950_001, GSMUA_Achr7G09790_001, GSMUA_Achr3G24800_001, GSMUA_Achr2G22610_001, GSMUA_Achr3G07150_001, GSMUA_Achr2G08020_001, GSMUA_AchrUn_randomG01800_001, GSMUA_Achr8G22260_001, GSMUA_Achr8G33700_001, GSMUA_Achr7G14300_001, GSMUA_Achr7G03430_001, GSMUA_Achr1G01640_001, GSMUA_Achr4G08270_001, GSMUA_Achr8G20980_001, GSMUA_Achr8G09210_001, GSMUA_Achr10G20670_001, GSMUA_Achr8G22330_001, GSMUA_Achr9G12350_001, GSMUA_Achr1G01290_001, GSMUA_Achr1G25240_001, GSMUA_Achr6G14590_001, GSMUA_Achr7G01050_001,
GSMUA_Achr4G30220_001, GSMUA_Achr6G15510_001, GSMUA_Achr5G06110_001, GSMUA_Achr9G22610_001, GSMUA_AchrUn_randomG10880_001, GSMUA_Achr5G09950_001, GSMUA_Achr11G15210_001, GSMUA_Achr8G32530_001, GSMUA_Achr6G34340_001, GSMUA_Achr9G16580_001, GSMUA_Achr4G09980_001, GSMUA_Achr7G26270_001, GSMUA_Achr6G03800_001, GSMUA_Achr7G00990_001, GSMUA_Achr6G20700_001, GSMUA_Achr2G19810_001, GSMUA_Achr6G17500_001, GSMUA_Achr9G10430_001, GSMUA_Achr10G25190_001, GSMUA_Achr10G24840_001, GSMUA_AchrUn_randomG25050_001, GSMUA_Achr10G08410_001, GSMUA_Achr4G09150_001, GSMUA_Achr2G02510_001, GSMUA_Achr7G06500_001,
GSMUA_Achr11G16320_001, GSMUA_Achr6G35560_001, GSMUA_Achr2G22490_001, GSMUA_Achr10G02040_001, GSMUA_Achr5G06530_001, GSMUA_Achr1G20760_001, GSMUA_Achr8G02760_001, GSMUA_Achr3G19990_001, GSMUA_Achr4G03980_001, GSMUA_AchrUn_randomG11440_001, GSMUA_Achr7G03770_001, GSMUA_Achr7G25010_001, GSMUA_Achr1G01260_001, GSMUA_Achr11G10270_001, GSMUA_AchrUn_randomG02700_001, GSMUA_Achr6G17770_001, GSMUA_Achr7G11300_001, GSMUA_Achr4G08400_001, GSMUA_Achr5G27750_001, GSMUA_AchrUn_randomG18590_001, GSMUA_Achr5G20130_001, GSMUA_Achr6G23260_001, GSMUA_Achr8G33470_001, GSMUA_Achr3G05110_001, GSMUA_Achr8G18250_001,
GSMUA_Achr6G09640_001, GSMUA_Achr3G25600_001, GSMUA_AchrUn_randomG07100_001, GSMUA_Achr5G18500_001, GSMUA_Achr8G06720_001, GSMUA_Achr11G18480_001, GSMUA_Achr1G21300_001, GSMUA_Achr1G14240_001, GSMUA_Achr4G25780_001, GSMUA_Achr4G25570_001, GSMUA_Achr2G20440_001, GSMUA_Achr3G22970_001, GSMUA_Achr7G01220_001, GSMUA_Achr1G16210_001, GSMUA_Achr2G09000_001, GSMUA_Achr3G06020_001, GSMUA_Achr9G06770_001, GSMUA_Achr7G13260_001, GSMUA_Achr2G10160_001, GSMUA_Achr10G00890_001, GSMUA_Achr5G04320_001, GSMUA_Achr9G01890_001, GSMUA_Achr3G10710_001, GSMUA_Achr10G14420_001, GSMUA_Achr6G33210_001,
GSMUA_AchrUn_randomG26940_001, GSMUA_Achr2G06600_001, GSMUA_Achr11G06550_001, GSMUA_Achr7G12640_001, GSMUA_AchrUn_randomG24010_001, GSMUA_Achr10G26740_001, GSMUA_Achr8G10090_001, GSMUA_Achr5G12530_001, GSMUA_Achr3G29640_001, GSMUA_Achr10G09610_001, GSMUA_Achr4G12320_001, GSMUA_Achr9G21870_001, GSMUA_Achr4G02490_001, GSMUA_Achr2G05940_001, GSMUA_Achr8G03430_001, GSMUA_Achr6G02470_001, GSMUA_Achr6G31010_001, GSMUA_Achr8G05530_001, GSMUA_Achr11G16930_001, GSMUA_Achr6G25240_001, GSMUA_Achr5G27040_001, GSMUA_Achr10G19180_001, GSMUA_Achr5G10260_001, GSMUA_Achr1G05520_001, GSMUA_Achr1G08850_001,
GSMUA_Achr8G26710_001, GSMUA_Achr6G13290_001, GSMUA_Achr11G19240_001, GSMUA_Achr8G20970_001, GSMUA_Achr6G14340_001, GSMUA_AchrUn_randomG20672_001, GSMUA_Achr8G27970_001, GSMUA_Achr5G04910_001, GSMUA_Achr4G06650_001, GSMUA_Achr11G21590_001, GSMUA_Achr1G25830_001, GSMUA_Achr9G01670_001, GSMUA_Achr9G05110_001, GSMUA_Achr11G13840_001, GSMUA_AchrUn_randomG17000_001, GSMUA_AchrUn_randomG27100_001, GSMUA_Achr3G26640_001, GSMUA_AchrUn_randomG12890_001, GSMUA_Achr11G06070_001, GSMUA_Achr5G07530_001, GSMUA_Achr4G09600_001, GSMUA_Achr10G10200_001, GSMUA_AchrUn_randomG21240_001, GSMUA_Achr6G00950_001, GSMUA_Achr7G10790_001,
GSMUA_Achr9G30010_001, GSMUA_Achr9G01560_001, GSMUA_Achr3G04550_001, GSMUA_Achr1G13540_001, GSMUA_Achr3G21700_001, GSMUA_Achr6G23650_001, GSMUA_Achr7G04500_001, GSMUA_Achr5G27770_001, GSMUA_Achr9G22540_001, GSMUA_Achr6G05380_001, GSMUA_Achr8G26940_001, GSMUA_Achr6G08980_001, GSMUA_Achr7G07850_001, GSMUA_Achr2G17233_001, GSMUA_Achr7G00850_001, GSMUA_Achr10G06100_001, GSMUA_Achr6G20073_001, GSMUA_Achr1G08680_001, GSMUA_Achr5G13260_001, GSMUA_Achr6G04250_001, GSMUA_Achr8G27840_001, GSMUA_Achr1G12430_001, GSMUA_Achr10G25540_001, GSMUA_Achr9G16860_001, GSMUA_Achr4G22980_001,
GSMUA_Achr4G16980_001, GSMUA_Achr6G06770_001, GSMUA_Achr8G08390_001, GSMUA_Achr8G26380_001, GSMUA_Achr4G33440_001, GSMUA_Achr9G03720_001, GSMUA_Achr6G06090_001, GSMUA_Achr10G27280_001, GSMUA_Achr7G24620_001, GSMUA_Achr10G06040_001, GSMUA_Achr11G07700_001, GSMUA_Achr7G12090_001, GSMUA_Achr6G09940_001, GSMUA_Achr5G21610_001, GSMUA_Achr9G04830_001, GSMUA_Achr5G15880_001, GSMUA_Achr6G14800_001, GSMUA_Achr7G04510_001, GSMUA_Achr2G11270_001, GSMUA_Achr1G05170_001, GSMUA_Achr11G21790_001, GSMUA_Achr6G31450_001, GSMUA_Achr6G22000_001, GSMUA_Achr6G34630_001, GSMUA_Achr11G26780_001,
GSMUA_Achr6G13580_001, GSMUA_Achr4G20260_001, GSMUA_Achr7G19310_001, GSMUA_AchrUn_randomG29080_001, GSMUA_Achr5G03090_001, GSMUA_Achr11G06460_001, GSMUA_Achr8G00520_001, GSMUA_Achr5G26100_001, GSMUA_Achr9G23770_001, GSMUA_Achr3G17280_001, GSMUA_Achr3G20860_001, GSMUA_Achr11G21920_001, GSMUA_Achr10G02490_001, GSMUA_Achr5G29010_001, GSMUA_Achr10G30470_001, GSMUA_AchrUn_randomG10850_001, GSMUA_Achr7G17640_001, GSMUA_Achr3G00270_001, GSMUA_Achr1G18240_001, GSMUA_Achr1G07580_001, GSMUA_Achr5G11000_001, GSMUA_Achr8G23170_001, GSMUA_Achr8G12130_001, GSMUA_Achr5G04960_001, GSMUA_Achr4G24020_001,
GSMUA_Achr2G21770_001, GSMUA_Achr10G27930_001, GSMUA_Achr2G22940_001, GSMUA_Achr8G22860_001, GSMUA_Achr7G23670_001, GSMUA_Achr2G02070_001, GSMUA_Achr5G17930_001, GSMUA_Achr8G22770_001, GSMUA_Achr5G14550_001, GSMUA_Achr7G15970_001, GSMUA_Achr6G35670_001, GSMUA_Achr3G00550_001, GSMUA_Achr4G05480_001, GSMUA_Achr8G21090_001, GSMUA_Achr2G22740_001, GSMUA_Achr2G16720_001, GSMUA_Achr6G33060_001, GSMUA_Achr3G18860_001, GSMUA_Achr1G22700_001, GSMUA_Achr2G12110_001, GSMUA_Achr2G22780_001, GSMUA_Achr3G26450_001, GSMUA_AchrUn_randomG22740_001, GSMUA_Achr3G04840_001, GSMUA_Achr1G09080_001,
GSMUA_Achr11G23060_001, GSMUA_Achr9G13640_001, GSMUA_Achr7G06550_001, GSMUA_Achr5G14010_001, GSMUA_Achr8G16990_001, GSMUA_Achr10G27110_001, GSMUA_Achr4G21820_001, GSMUA_Achr9G06130_001, GSMUA_Achr5G10310_001, GSMUA_Achr3G15610_001, GSMUA_Achr3G29990_001, GSMUA_Achr9G19600_001, GSMUA_AchrUn_randomG07720_001, GSMUA_Achr10G30420_001, GSMUA_Achr2G18540_001, GSMUA_Achr2G09370_001, GSMUA_Achr3G22660_001, GSMUA_Achr9G18380_001, GSMUA_Achr1G24240_001, GSMUA_Achr7G10700_001, GSMUA_Achr5G09160_001, GSMUA_Achr4G04820_001, GSMUA_Achr8G16580_001, GSMUA_Achr10G18010_001, GSMUA_Achr6G09470_001
